Estrogen-dependent gene expression

Organism: Gallus gallus
Source: Reactome R-GGA-9018519

Inferred computationally, by protein orthology, from the curated human pathway; names of forms and residue numbers follow that pathway's proteins.

Part of: ESR-mediated signaling

References, PMID: 23192763, 17510434, 25597633, 24071518, 18377699, 15345050, 23954741, 25303530, 21151129, 17013392, 20148673, 28539435, 19339991, 10873660, 18301785, 19274700, 22056668, 23850489, 27288742, 23684889, 23810978

Steps, following the curated links (steps without a link are placed after those that make their inputs):

1. ESR1 binds to TFF1 gene promoter
Reaction: ESR1 dimer:estrogen + TFF1 gene:FOXA1:GATA3 -> ESR1:estrogen:TFF1 gene:FOXA1:GATA3
Compartment: nucleoplasm
Where:
  ESR1 dimer:estrogen = complex of 2 Estrogens, 2 ESR1
  Estrogens = any of E1, EST17b, estriol, estetrol
  E1 = estrone
  EST17b = 17beta-estradiol
  TFF1 gene:FOXA1:GATA3 = complex of GATA3, FOXA1, Ghost homologue of TFF1 gene
  ESR1:estrogen:TFF1 gene:FOXA1:GATA3 = complex of ESR1 dimer:estrogen, TFF1 gene:FOXA1:GATA3
References, PMID: 23192763, 2919170, 18322535, 11452016, 18805503, 17013392, 9388265, 22056668, 11136970, 16087863, 14675539, 23172872, 16980581
Leads to: step 2

2. DDX5 binds ESR1:estrogen:TFF1 gene promoter
Reaction: ESR1:estrogen:TFF1 gene:FOXA1:GATA3 + DDX5 -> ESR1:estrogen:TFF1 gene:FOXA1:GATA3:DDX5
Compartment: nucleoplasm
Where:
  ESR1:estrogen:TFF1 gene:FOXA1:GATA3:DDX5 = complex of ESR1:estrogen:TFF1 gene:FOXA1:GATA3, DDX5
References, PMID: 17495528, 11682626, 14675539, 15343269, 19718048, 28539435
Leads to: step 3

3. TBP and TFIIA bind TATA box on ESR1:estrogen bound TFF1 gene promoter
Reaction: TBP + ESR1:estrogen:TFF1 gene:FOXA1:GATA3:DDX5 + TFIIA -> TBP:TFIIA:DDX5:ESR1:estrogen:TFF1 gene:FOXA1:GATA3
Compartment: nucleoplasm
Where:
  TFIIA = complex of GTF2A2, GTF2A1(1-274), GTF2A1(275-376)
  TBP:TFIIA:DDX5:ESR1:estrogen:TFF1 gene:FOXA1:GATA3 = complex of TBP, ESR1:estrogen:TFF1 gene:FOXA1:GATA3:DDX5, TFIIA
References, PMID: 17495528, 14675539

4. ESR1:ESTG and KDM4B bind H3K9me3 target gene enhancers
Reaction: ESR1 dimer:ESTG + KDM4B + KDM4B-regulated genes:H3K9me3 nucleosome -> KDM4B-regulated genes:H3K9me3 nucleosome:ESR1:ESTG:KDM4B
Compartment: nucleoplasm
Where:
  ESR1 dimer:ESTG = complex of 2 ESTG, ESR1 homodimer
  ESTG = estrogen
  ESR1 homodimer = complex of 2 ESR1
  KDM4B-regulated genes:H3K9me3 nucleosome = complex of Nucleosome with H3K9me3, Ghost homologue of KDM4B-regulated estrogen-responsive genes
  Nucleosome with H3K9me3 = complex of 2 Histone H2B, 2 H4-I, 2 H3K9me3, 2 Histone H2A
  Histone H2B = any of H2B-VI (H2B-I), Homologues of HIST3H2BB, H2BK1
  Homologues of HIST3H2BB = any of HIST1H2B5L, H2B-VI (H2B-I), H2B-V, H2B-VII, H2B-VIII
  H3K9me3 = any of Me3K10-HIST2H3A (H3-I), Me3K-10-H3F3A (H3-IX)
  Me3K10-HIST2H3A (H3-I): with N6,N6,N6-trimethyl-L-lysine at 10
  Me3K-10-H3F3A (H3-IX): with N6,N6,N6-trimethyl-L-lysine at 10
  Histone H2A = any of HIST1H2AC homologue H2AC32, A0A8V0YLZ9(2-130), A0A8V0YLZ9(2-129), H2A-IX, H2AX
  KDM4B-regulated genes:H3K9me3 nucleosome:ESR1:ESTG:KDM4B = complex of ESR1 dimer:ESTG, KDM4B, KDM4B-regulated genes:H3K9me3 nucleosome
References, PMID: 20682797, 21445275, 23435229, 23723241
Follows, from another pathway: ESR dimerizes (in ESR-mediated signaling)
Leads to: step 5

5. KDM4B demethylates H3K9me3 on estrogen-responsive target enhancers
Reaction: KDM4B-regulated genes:H3K9me3 nucleosome:ESR1:ESTG:KDM4B -> KDM4B + KDM4B-regulated genes:nucleosome:ESR1:ESTG
Compartment: nucleoplasm
Enzyme or catalyst: KDM4B-regulated genes:H3K9me3 nucleosome:ESR1:ESTG:KDM4B, histone H3K9 demethylase activity (active unit: KDM4B) (EC 1.14.11.66, 1.14.11.65)
Where:
  KDM4B-regulated genes:nucleosome:ESR1:ESTG = complex of ESR1 dimer:ESTG, Ghost homologue of KDM4B-regulated estrogen-responsive genes, Nucleosome
  Nucleosome = complex of 2 Histone H3, 2 Histone H2B, 2 H4-I, 2 Histone H2A
  Histone H3 = any of H3-VII (H3-I)(1-136), H3-X (H3-IX)
References, PMID: 21445275, 23723241
Leads to: step 6

6. NR5A2, ZNF217 and NCOA3 bind GREB1 promoter
Reaction: LOC107048990 + NR5A2-1 + NCOA3 + GREB1 gene:nucleosome:ESR1:ESTG -> GREB1 gene:nucleosome:ESR1:ESTG:ZNF217:NCOA3:NR5A2
Compartment: nucleoplasm
Where:
  GREB1 gene:nucleosome:ESR1:ESTG = complex of ESR1 dimer:ESTG, Nucleosome, Ghost homologue of GREB1 gene
  GREB1 gene:nucleosome:ESR1:ESTG:ZNF217:NCOA3:NR5A2 = complex of NR5A2-1, LOC107048990, NCOA3, GREB1 gene:nucleosome:ESR1:ESTG
References, PMID: 15986123, 24973012, 11103799, 15345050, 17666587, 17463000, 21445275, 23723241

7. KDM1A is recruited to MYC and BCL2 genes
Reaction: KDM1A + MYC gene, BLC2 gene:H3K9me2, HIST1H2AC nucleosome:ESR1:ESTG -> MYC gene, BCL2 gene: H3K9me2, HIST1H2AC nucleosome:ESR1:ESTG:KDM1A
Compartment: nucleoplasm
Where:
  MYC gene, BLC2 gene:H3K9me2, HIST1H2AC nucleosome:ESR1:ESTG = complex of ESR1 dimer:ESTG, Ghost homologue of MYC gene, BCL2 gene, Nucleosome with H3K9me2 and HIST1H2AC:
  Nucleosome with H3K9me2 and HIST1H2AC: = complex of 2 Histone H2B, 2 H4-I, 2 Histone H3 dimethylated at lysine-9, 2 HIST1H2AC homologue H2AC32
  Histone H3 dimethylated at lysine-9 = any of Me2K10-HIST2H3A (H3-I), Me2K-10-H3F3A (H3-IX)
  Me2K10-HIST2H3A (H3-I): with N6,N6-dimethyl-L-lysine at 10
  Me2K-10-H3F3A (H3-IX): with N6,N6-dimethyl-L-lysine at 10
  MYC gene, BCL2 gene: H3K9me2, HIST1H2AC nucleosome:ESR1:ESTG:KDM1A = complex of KDM1A, MYC gene, BLC2 gene:H3K9me2, HIST1H2AC nucleosome:ESR1:ESTG
References, PMID: 19098913, 17277772, 24371278, 18187655
Leads to: step 8

8. KDM1A demethylates H3 on MYC and BCL genes in response to estrogen
Reaction: MYC gene, BCL2 gene: H3K9me2, HIST1H2AC nucleosome:ESR1:ESTG:KDM1A -> KDM1A + MYC gene, BCL2 gene:HIST1H2AC nucleosome:ESR1:ESTG
Compartment: nucleoplasm
Enzyme or catalyst: MYC gene, BCL2 gene: H3K9me2, HIST1H2AC nucleosome:ESR1:ESTG:KDM1A, histone H3K9 demethylase activity (active unit: KDM1A) (EC 1.14.11.66, 1.14.11.65)
Where:
  MYC gene, BCL2 gene:HIST1H2AC nucleosome:ESR1:ESTG = complex of ESR1 dimer:ESTG, Ghost homologue of MYC gene, BCL2 gene, HIST1H2AC nucleosome
  HIST1H2AC nucleosome = complex of 2 Histone H3, 2 Histone H2B, 2 H4-I, 2 HIST1H2AC homologue H2AC32
References, PMID: 19098913, 24371278
Leads to: step 9

9. EP300 is recruited to MYC and BCL2 genes
Reaction: EP300 + MYC gene, BCL2 gene:HIST1H2AC nucleosome:ESR1:ESTG -> MYC gene, BCL2 gene:HIST1H2AC nucleosome:ESR1:ESTG:EP300
Compartment: nucleoplasm
Where:
  MYC gene, BCL2 gene:HIST1H2AC nucleosome:ESR1:ESTG:EP300 = complex of EP300, MYC gene, BCL2 gene:HIST1H2AC nucleosome:ESR1:ESTG
References, PMID: 24371278

10. FOXA1 and GATA3 bind to CCND1 promoter
Reaction: CCND1 gene:H3K4me2 nucleosome:YY1:HDAC1 + GATA3 + FOXA1 -> HDAC1 + CCND1 gene:H3K4me2 nucleosome:FOXA1:GATA3 + YY2
Compartment: nucleoplasm
Where:
  CCND1 gene:H3K4me2 nucleosome:YY1:HDAC1 = complex of Nucleosome with H3K4me2, HDAC1, Ghost homologue of CCND1 gene, YY2
  Nucleosome with H3K4me2 = complex of 2 Histone H3 (H3K4me2), 2 Histone H2B, 2 H4-I, 2 Histone H2A
  Histone H3 (H3K4me2) = any of Me2K5-H3F3A (H3-IX), Me2K5-HIST2H3A (H3-I)
  Me2K5-H3F3A (H3-IX): with N6,N6-dimethyl-L-lysine at 5
  Me2K5-HIST2H3A (H3-I): with N6,N6-dimethyl-L-lysine at 5
  CCND1 gene:H3K4me2 nucleosome:FOXA1:GATA3 = complex of GATA3, Nucleosome with H3K4me2, FOXA1, Ghost homologue of CCND1 gene
References, PMID: 23192763, 18533032, 15282324, 21151129, 16009131, 21934649, 27062924, 22056668, 16113099, 16087863, 18358809, 23172872, 16980581, 21878914
Leads to: step 11

11. Binding of AP1 transcriptional activator complexes to CCND1 promoter
Reaction: ESTG:ESR1 dimer:ATF2:JUN + CCND1 gene:H3K4me2 nucleosome:FOXA1:GATA3 + ESTG:ESR1 dimer:JUN:FOS + EP300 + POU2F1 -> CCND1 gene:H3K4me2 nucleosome:FOXA1:GATA3:ESTG:ESR1 dimer:JUN:ATF2:POUF21:ESTG:ESR1 dimer:JUN:FOS
Compartment: nucleoplasm
Where:
  ESTG:ESR1 dimer:ATF2:JUN = complex of ESR1 dimer:ESTG, p-2S-cJUN:p-2T-ATF2
  p-2S-cJUN:p-2T-ATF2 = complex of phospho-JUN, phospho-ATF2
  phospho-JUN: with O-phospho-L-serine at 63, O-phospho-L-serine at 73
  phospho-ATF2: with O-phospho-L-threonine at 71, O-phospho-L-threonine at 69
  ESTG:ESR1 dimer:JUN:FOS = complex of ESR1 dimer:ESTG, FOS:JUN
  FOS:JUN = complex of JUN, FOS
  CCND1 gene:H3K4me2 nucleosome:FOXA1:GATA3:ESTG:ESR1 dimer:JUN:ATF2:POUF21:ESTG:ESR1 dimer:JUN:FOS = complex of ESTG:ESR1 dimer:ATF2:JUN, CCND1 gene:H3K4me2 nucleosome:FOXA1:GATA3, ESTG:ESR1 dimer:JUN:FOS, EP300, POU2F1
References, PMID: 10500157, 7559524, 11410592, 22704330, 27062924, 15282324, 22056668, 19020303, 17637753, 16980581
Follows, from another pathway: ESR dimerizes (in ESR-mediated signaling)

12. Progesterone stimulation promotes PGR:P4 binding to ESR1:ESTG
Reaction: HSP90:ATP:PTGES3:FKBP52:PGR:P4 + ESR1 dimer:ESTG -> HSP90:HSP90 + Pi + ESR1:ER:PGR:P4 + ADP + FKBP4(2-459) + 2 PTGES3
Compartment: nucleoplasm
Enzyme or catalyst: HSP90:ATP:PTGES3:FKBP52:PGR:P4, ATP hydrolysis activity (active unit: HSP90:HSP90) (EC 3.6.1.3)
Where:
  HSP90:ATP:PTGES3:FKBP52:PGR:P4 = complex of HSP90:HSP90, PGR:P4, ATP, FKBP4(2-459), 2 PTGES3
  HSP90:HSP90 = any of HSP90, HSP90-beta dimer
  HSP90 = complex of 2 HSP90AA1
  HSP90-beta dimer = complex of 2 HSP90AB1
  PGR:P4 = complex of P4, PGR
  P4 = progesterone
  ESR1:ER:PGR:P4 = complex of ESR1 dimer:ESTG, PGR:P4
References, PMID: 19274700, 12612073, 26153859
Leads to: step 13

13. ESR1:ESTG:PGR:P4 bind pioneer factors and coactivators
Reaction: GATA3 + FOXA1 + NRIP1 + ESR1:ER:PGR:P4 + TLE3 -> ESR1:ESTG:PGR:P4:FOXA1:GATA3:TLE3:NRIP:EP300
Compartment: nucleoplasm
Where:
  ESR1:ESTG:PGR:P4:FOXA1:GATA3:TLE3:NRIP:EP300 = complex of GATA3, FOXA1, NRIP1, EP300, ESR1:ER:PGR:P4, TLE3
References, PMID: 22545144, 23403292, 26153859

14. NCOA1 binds ESR1:estrogen:TGFA gene
Reaction: ESR1 dimer:estrogen:TGFA gene promoter + NCOA1 (RCJMB04_27h20) -> ESR1 dimer:estrogen:TFGA gene:NCOA1
Compartment: nucleoplasm
Where:
  ESR1 dimer:estrogen:TGFA gene promoter = complex of ESR1 dimer:estrogen, Ghost homologue of TGFA Gene
  ESR1 dimer:estrogen:TFGA gene:NCOA1 = complex of ESR1 dimer:estrogen:TGFA gene promoter, NCOA1 (RCJMB04_27h20)
References, PMID: 8876171, 8197458, 7937828
Leads to: step 15

15. NCOA1 recruits EP300 to TGFA promoter
Reaction: ESR1 dimer:estrogen:TFGA gene:NCOA1 + EP300 -> ESR1:estrogen:TFGA gene:NCOA1:EP300
Compartment: nucleoplasm
Where:
  ESR1:estrogen:TFGA gene:NCOA1:EP300 = complex of ESR1 dimer:estrogen:TFGA gene:NCOA1, EP300
References, PMID: 8197458, 8876171, 7937828, 14631847, 28539435

16. NCOA3 binds ESR1:estrogen:TFGA gene
Reaction: ESR1 dimer:estrogen:TGFA gene promoter + 2 NCOA3 -> ESR1:estrogen:ERE:NCOA3:TFGA gene
Compartment: nucleoplasm
Where:
  ESR1:estrogen:ERE:NCOA3:TFGA gene = complex of ESR1 dimer:estrogen:TGFA gene promoter, 2 NCOA3
References, PMID: 25728767, 9338790
Leads to: step 17

17. NCOA3 recruits EP300 to ESR1:estrogen:TFGA gene:NCOA3
Reaction: ESR1:estrogen:ERE:NCOA3:TFGA gene + EP300 -> ESR1:estrogen:ERE:NCOA3:EP300
Compartment: nucleoplasm
Where:
  ESR1:estrogen:ERE:NCOA3:EP300 = complex of ESR1:estrogen:ERE:NCOA3:TFGA gene, EP300
References, PMID: 25728767

18. ESR1:ESTG and EP300 are recruited to TFF3 promoter
Reaction: ESR1 dimer:ESTG + EP300 + TFF3 gene:FOXA1:GATA3 -> TFF3 gene:FOXA1:GATA3:ESR1:ESTG:EP300
Compartment: nucleoplasm
Where:
  TFF3 gene:FOXA1:GATA3 = complex of GATA3, FOXA1, Ghost homologue of TFF3 gene
  TFF3 gene:FOXA1:GATA3:ESR1:ESTG:EP300 = complex of ESR1 dimer:ESTG, EP300, TFF3 gene:FOXA1:GATA3
References, PMID: 22056668, 16087863, 23172872
Follows, from another pathway: ESR dimerizes (in ESR-mediated signaling)

19. RUNX1 binds ESR1
Reaction: ESR1 dimer:ESTG + RUNX1:CBFB -> RUNX1:CBFB:ESR1:estrogen
Compartment: nucleoplasm
Where:
  RUNX1:CBFB = complex of RUNX1, CBFB
  RUNX1:CBFB:ESR1:estrogen = complex of ESR1 dimer:ESTG, RUNX1:CBFB
References, PMID: 20547749
Follows, from another pathway: ESR dimerizes (in ESR-mediated signaling); CBFB binds RUNX1 (in Regulation of RUNX1 Expression and Activity)

20. GREB1 binds ESR1:ESTG and co-activators
Reaction: ESR1 dimer:ESTG + EP300 + GREB1 + CREBBP -> GREB1:ESR1:ESTG:EP300:CREBBP
Compartment: nucleoplasm
Where:
  GREB1:ESR1:ESTG:EP300:CREBBP = complex of ESR1 dimer:ESTG, EP300, GREB1, CREBBP
References, PMID: 24998469, 23403292

21. ERBB4s80 forms a complex with estrogen receptor ESR1
Reaction: ERBB4s80 + ESR1 dimer:ESTG -> ERBB4s80:ESR1:estrogen
Compartment: nucleoplasm
Where:
  ERBB4s80 = any of ERBB4jmAcyt1s80 dimer, ERBB4jmAcyt2s80 dimer
  ERBB4jmAcyt1s80 dimer = complex of 2 phospho-ERBB4jmAcyt1s80 (ERBB4)
  phospho-ERBB4jmAcyt1s80 (ERBB4): with O4'-phospho-L-tyrosine at 1056, O4'-phospho-L-tyrosine at 1188, O4'-phospho-L-tyrosine at 1242
  ERBB4jmAcyt2s80 dimer = complex of 2 phospho-ERBB4jmAcyt2s80 (ERBB4)
  phospho-ERBB4jmAcyt2s80 (ERBB4): with O4'-phospho-L-tyrosine at 1172, O4'-phospho-L-tyrosine at 1226
  ERBB4s80:ESR1:estrogen = complex of ERBB4s80, ESR1 dimer:ESTG
References, PMID: 16912174
Follows, from another pathway: Translocation of ERBB4s80 to the nucleus (in Nuclear signaling by ERBB4); ESR dimerizes (in ESR-mediated signaling)

22. Histone acetyltransferases are recruited to the TFF1 gene
Reaction: histone acetyltransferases + ESR1:estrogen:TFF1 gene:FOXA1:GATA3:DDX5:TBP:TFIIA:CARM1,PRMT1 -> ESR1:estrogen:TFF1gene:FOXA1:GATA3:DDX5:TBP:TFIIA:CARM1,PRMT1:HATs
Compartment: nucleoplasm
Where:
  histone acetyltransferases = any of NCOA1,NCOA3, A0A8V0X4Y2, EP300, KAT2B
  NCOA1,NCOA3 = any of NCOA1 (RCJMB04_27h20), NCOA3
  ESR1:estrogen:TFF1 gene:FOXA1:GATA3:DDX5:TBP:TFIIA:CARM1,PRMT1 = any of CARM1:TBP:TFIIA:DDX5:ESR1:estrogen:TFF1 gene:FOXA1:GATA3, ESR1:estrogen:TFF1 gene:DDX5:TBP:TFIIA:PRMT1:FOXA1:GATA3
  CARM1:TBP:TFIIA:DDX5:ESR1:estrogen:TFF1 gene:FOXA1:GATA3 = complex of Ghost homologue of CARM1, TBP:TFIIA:DDX5:ESR1:estrogen:TFF1 gene:FOXA1:GATA3
  ESR1:estrogen:TFF1 gene:DDX5:TBP:TFIIA:PRMT1:FOXA1:GATA3 = complex of TBP:TFIIA:DDX5:ESR1:estrogen:TFF1 gene:FOXA1:GATA3, Ghost homologue of PRMT1
  ESR1:estrogen:TFF1gene:FOXA1:GATA3:DDX5:TBP:TFIIA:CARM1,PRMT1:HATs = complex of histone acetyltransferases, ESR1:estrogen:TFF1 gene:FOXA1:GATA3:DDX5:TBP:TFIIA:CARM1,PRMT1
References, PMID: 14675539, 28539435

Participating genes (47): A0A8V0X4Y2, A0A8V0YLZ9, ATF2, CBFB, CREBBP, DDX5, EP300, ERBB4, ESR1, FKBP4, FOS, FOXA1, GATA3, GREB1, GTF2A1, GTF2A2, H2A-IX, H2AC32, H2AX, H2B-I, H2B-V, H2B-VII, H2B-VIII, H2BK1, H3-I, H3-IX, H4-I, HDAC1, HIST1H2B5L, HSP90AA1, HSP90AB1, JUN, KAT2B, KDM1A, KDM4B, LOC107048990, NCOA3, NR5A2, NRIP1, PGR, POU2F1, PTGES3, RCJMB04_27h20, RUNX1, TBP, TLE3, YY2